L-arabinose degradation via L-ribulose in Chryseobacterium taeanense

Class: Carbohydrate degradation. Proteins placed by automatic annotation (unreviewed entries).

Sub-pathway: D-xylulose 5-phosphate from L-arabinose (bacterial route)
Step 1 of 3: L-arabinose isomerase (EC 5.3.1.4). Genes: araA (SAMN05421846_102127, A0A1G8FG38)
  beta-L-arabinopyranose = L-ribulose [RHEA:14821]
Step 2 of 3: ribulokinase (EC 2.7.1.16). Genes: araB (SAMN05421846_102125, A0A1G8FFR5)
  L-ribulose + ATP = L-ribulose 5-phosphate + ADP + H(+) [RHEA:22072]
  D-ribulose + ATP = D-ribulose 5-phosphate + ADP + H(+) [RHEA:17601]
